EMBL GEMs Chryseobacterium hominis DSM 19326: Valine, leucine and isoleucine degradation
Organism: Chryseobacterium hominis DSM 19326
5 reactions and 2 genes.
The model file names no subsystems; reactions are grouped by the subsystem or pathway that their identifiers have in BiGG, VMH, KEGG or MetaCyc, so a group may be only a fragment of its pathway.

- H2O + 2-Methylprop-2-enoyl-CoA → (S)-3-Hydroxyisobutyryl-CoA in the cytosol. 3-hydroxyacyl-CoA dehydratase (3-hydroxyisobutyryl-CoA) (mitochondria) (EC 4.2.1.17), no gene assigned.
- H2O + Trans-2-Methylbut-2-enoyl-CoA ⇌ (S)-3-Hydroxy-2-methylbutyryl-CoA in the cytosol. 2 Methylprop 2 enoyl CoA  2 Methylbut 2 enoyl CoA (EC 4.2.1.17), no gene assigned.
- Nicotinamide adenine dinucleotide + (S)-3-Hydroxy-2-methylbutyryl-CoA ⇌ H+ + Nicotinamide adenine dinucleotide - reduced + 2-Methyl-3-acetoacetyl-CoA in the cytosol. 3 hydroxyacyl CoA dehydrogenase  2 Methylacetoacetyl CoA (EC 1.1.1.35), encoded by WP_089769117.1.
- Coenzyme A + 2-Methyl-3-acetoacetyl-CoA → Acetyl-CoA + Propanoyl-CoA in the cytosol. 2-Methylacetyl-CoA thiolase (EC 2.3.1.9), encoded by WP_089769115.1.
- (S)-3-Methyl-2-oxopentanoate + Coenzyme A + Nicotinamide adenine dinucleotide → CO2 + Nicotinamide adenine dinucleotide - reduced + 2-Methylbutanoyl-CoA in the cytosol. 2-oxoisovalerate dehydrogenase (acylating; 3-methyl-2-oxopentanoate) (EC 1.2.1.25), no gene assigned.